A KEGG organism pathway
Organism: Malassezia vespertilionis (Eukaryotes > Fungi > Basidiomycetes > Malasseziomycetes)
Derived from the reference map by orthology, which does not show that the pathway is active here.
Only part of this genome's gene assignments is listed here.

[Genes]
- POL3 (80901038): DNA polymerase delta subunit 1 [K02327; EC 2.7.7.7]
- cdc1 (80903156): DNA polymerase delta subunit 2 [K02328]
- MVES1_002506 (80902013): DNA polymerase delta subunit 4 [K03505]
- POL30 (80900621): proliferating cell nuclear antigen [K04802]
- RFA1 (80900477): replication factor A1 [K07466]
- mlh1 (80902839): DNA mismatch repair protein MLH1 [K08734]
- msh2 (80903054): DNA mismatch repair protein MSH2 [K08735]
- MSH3 (80902856): DNA mismatch repair protein MSH3 [K08736]
- MSH6 (80900465): DNA mismatch repair protein MSH6 [K08737]
- MVES1_001314 (80900821): replication factor A3 [K10740]
- MVES1_002528 (80902035): DNA ligase 1 [K10747; EC 6.5.1.1, 6.5.1.6, 6.5.1.7]
- rfc1 (80901130): replication factor C subunit 1 [K10754]
- RFC4 (80900009): replication factor C subunit 2/4 [K10755]
- RFC2 (80901714): replication factor C subunit 2/4 [K10755]
- RFC3 (80901801): replication factor C subunit 3/5 [K10756]

This pathway is Mismatch repair - Malassezia vespertilionis.
KEGG pathway mves03430
Class: Genetic Information Processing > Replication and repair
